Organism: Cucumis sativus
Source: MapMan bin assignment (MapMan store resource 536)

Genes assigned to this bin (1):
- csav3_5g023610

MapMan bin: Secondary metabolism > phenolics > flavonoid biosynthesis > polyketide/acetate pathway > acetyl-CoA carboxylase (ACC)
Identifier: 9.2.2.1.4
Parent bin: Secondary metabolism > phenolics > flavonoid biosynthesis > polyketide/acetate pathway
